MapMan bin: Redox homeostasis > thiol-based redox regulation > peroxiredoxin activities > atypical 2-Cys peroxiredoxin (PrxQ)
Species: Durio zibethinus
Database: MapMan bin assignment (PLAZA 5.0)
Identifier: 10.4.2.2
Parent bin: Redox homeostasis > thiol-based redox regulation > peroxiredoxin activities

Genes assigned to this bin (1):
- Duzib150G0058
